Organism: Marinospirillum celere. Proteins placed by automatic annotation (unreviewed entries).

Member: purine-nucleoside phosphorylase (EC 2.4.2.1). Genes: SAMN05660443_0401 (A0A1I1E8A2)
  a purine D-ribonucleoside + phosphate = a purine nucleobase + alpha-D-ribose 1-phosphate [RHEA:19805]

Pathway: purine nucleoside salvage (purine metabolism) in Marinospirillum celere.
